MapMan bin: Protein modification > lipidation > glycophosphatidylinositol (GPI) anchor addition > GPI pre-assembly > GPI N-acetylglucosamine transferase complex
Species: Chenopodium quinoa
Database: MapMan bin assignment (MapMan store resource 546)
Identifier: 18.3.4.1.1
Parent bin: Protein modification > lipidation > glycophosphatidylinositol (GPI) anchor addition > GPI pre-assembly
Child terms with annotated genes: Protein modification > lipidation > glycophosphatidylinositol (GPI) anchor addition > GPI pre-assembly > GPI N-acetylglucosamine transferase complex > component PIG-A (2); Protein modification > lipidation > glycophosphatidylinositol (GPI) anchor addition > GPI pre-assembly > GPI N-acetylglucosamine transferase complex > component PIG-C (3); Protein modification > lipidation > glycophosphatidylinositol (GPI) anchor addition > GPI pre-assembly > GPI N-acetylglucosamine transferase complex > component PIG-H (2); Protein modification > lipidation > glycophosphatidylinositol (GPI) anchor addition > GPI pre-assembly > GPI N-acetylglucosamine transferase complex > component PIG-P (3); Protein modification > lipidation > glycophosphatidylinositol (GPI) anchor addition > GPI pre-assembly > GPI N-acetylglucosamine transferase complex > component PIG-Q (2)

Protein modification > lipidation > glycophosphatidylinositol (GPI) anchor addition > GPI pre-assembly > GPI N-acetylglucosamine transferase complex > component PIG-A (2):
aur62040232-ra aur62009232-ra

Protein modification > lipidation > glycophosphatidylinositol (GPI) anchor addition > GPI pre-assembly > GPI N-acetylglucosamine transferase complex > component PIG-C (3):
- aur62023912-ra
- aur62038334-ra
- aur62040653-ra

Protein modification > lipidation > glycophosphatidylinositol (GPI) anchor addition > GPI pre-assembly > GPI N-acetylglucosamine transferase complex > component PIG-H (2):
aur62002049-ra, aur62003746-ra

Protein modification > lipidation > glycophosphatidylinositol (GPI) anchor addition > GPI pre-assembly > GPI N-acetylglucosamine transferase complex > component PIG-P (3):
- aur62021407-ra
- aur62021410-ra
- aur62010895-ra

Protein modification > lipidation > glycophosphatidylinositol (GPI) anchor addition > GPI pre-assembly > GPI N-acetylglucosamine transferase complex > component PIG-Q (2):
aur62026144-ra aur62030390-ra
